# Degradation of flavonoids - Streptomyces spongiicola
KEGG pathway sspo00946
Organism: Streptomyces spongiicola (Prokaryotes > Bacteria > Actinomycetota > Streptomyces)
The steps and any description are KEGG's general ones. This genome's genes are matched to them by orthology.
Class: Metabolism > Biosynthesis of other secondary metabolites

Flavonoids are polyphenolic compounds with the C6-C3-C6 skeleton structure. Natural flavonoids, including their O-glycoside and C-glycoside forms, are synthesized as plant secondary metabolites and thus ubiquitously found in foods of plant origin. Because of the potential health benefits of dietary flavonoids, there has been much interest in characterizing the involvement of gut microbiome and identifying key metabolites and their interactions. For example, equol metabolized from soy products is known to have estrogenic activity.

[Reactions]
- Daidzin => Daidzein. Daidzin + H2O <=> Daidzein + beta-D-Glucose (R13051, EC 3.2.1.21). Catalysed by beta-glucosidase: DDQ41_07575.
- Genistin => Genistein. Genistin + H2O <=> Genistein + beta-D-Glucose (R13052, EC 3.2.1.21). Catalysed by beta-glucosidase: DDQ41_07575.
- Isoquercitrin => Quercetin. Isoquercitrin + H2O <=> Quercetin + beta-D-Glucose (R13065, EC 3.2.1.21). Catalysed by beta-glucosidase: DDQ41_07575.
- Naringenin 7-O-beta-D-glucoside => Naringenin. Naringenin 7-O-beta-D-glucoside + H2O <=> Naringenin + beta-D-Glucose (R13081, EC 3.2.1.21). Catalysed by beta-glucosidase: DDQ41_07575.

[Compounds on the reference map, across all species]
Oxaloacetate; Quercetin; Naringenin; 4-Hydroxyphenylacetate; Phloretin; Dihydrokaempferol; 3,4-Dihydroxyphenylacetate; Apigenin; Luteolin; Taxifolin; Phloretate; Phloroglucinol; Isoquercitrin; Rutin; Eriodictyol; Kaempferol; Genistein; Naringenin 7-O-beta-D-glucoside; Genistin; Naringin; Daidzein; Daidzin; 3,4-Dihydroxyphenylpropanoate; Puerarin; 4-Hydroxycinnamoylmethane; Equol; Dihydrogenistein; Alphitonin; Maesopsin; (R)-Dihydrodaidzein; (S)-Dihydrodaidzein; (3S,4R)-Tetrahydrodaidzein; O-Desmethylangolensin; 6'-Hydroxy-O-desmethylangolensin; 3-Hydroxyphloretin; 5,7,8-Trihydroxy-2-(4-hydroxyphenyl)-2,3-dihydro-4H-chromen-4-one; (2E,4E)-2,4-Dihydroxy-4-[6-(4-hydroxyphenyl)-2,4-dioxodihydro-2H-pyran-3(4H)-ylidene]but-2-enoate; 5-(4-Hydroxyphenyl)-3-oxovalero-delta-lactone; 5-Hydroxy-5-(4-hydroxyphenyl)-3-oxopentanoate; 4-Hydroxy-4-(4-hydroxyphenyl)-butan-2-one

[Related pathways]
- Citrate cycle (TCA cycle)
